Organism: Oryza alta
Source: MapMan bin assignment (PLAZA 5.0)

Genes assigned to this bin (8):
GWHGAZTO031436, GWHGAZTO075779, GWHGAZTO005249, GWHGAZTO083670, GWHGAZTO025842, GWHGAZTO081113, GWHGAZTO034782, GWHGAZTO057602

MapMan bin: Cell cycle organisation > cytokinesis > endoplasmic reticulum (ER) reorganisation > ER body formation factor (NAIP)
Identifier: 13.4.5.4
Parent bin: Cell cycle organisation > cytokinesis > endoplasmic reticulum (ER) reorganisation
